# Phenylalanine, tyrosine and tryptophan biosynthesis - Nitrosopumilus zosterae
KEGG pathway nzt00400
Organism: Nitrosopumilus zosterae (Prokaryotes > Archaea > Nitrososphaerota > Nitrosopumilus)
Genes are placed on KEGG's reference pathway by orthology. The organism may not use every step.
Class: Metabolism > Amino acid metabolism

Tryptophan biosynthesis, chorismate => tryptophan (module M00023, partly present):
(1) Chorismate => Anthranilate. Chorismate + Ammonia <=> Anthranilate + Pyruvate + H2O (R00985, EC 4.1.3.27). Catalysed by anthranilate synthase component I: NZOSNM25_000997; anthranilate synthase component II: NZOSNM25_000996. Alternatively: Chorismate + L-Glutamine <=> Anthranilate + Pyruvate + L-Glutamate (R00986, EC 4.1.3.27). Catalysed by anthranilate synthase component I: NZOSNM25_000997; anthranilate synthase component II: NZOSNM25_000996.
(2) Anthranilate <=> N-(5-Phospho-D-ribosyl)anthranilate. N-(5-Phospho-D-ribosyl)anthranilate + Diphosphate <=> Anthranilate + 5-Phospho-alpha-D-ribose 1-diphosphate (R01073, EC 2.4.2.18). Catalysed by anthranilate phosphoribosyltransferase: NZOSNM25_000994.
(3) N-(5-Phospho-D-ribosyl)anthranilate <=> 1-(2-Carboxyphenylamino)-1-deoxy-D-ribulose 5-phosphate. Reaction R03509. No gene is listed for this step.
(4) 1-(2-Carboxyphenylamino)-1-deoxy-D-ribulose 5-phosphate <=> Indoleglycerol phosphate. 1-(2-Carboxyphenylamino)-1-deoxy-D-ribulose 5-phosphate <=> Indoleglycerol phosphate + CO2 + H2O (R03508, EC 4.1.1.48). Catalysed by indole-3-glycerol phosphate synthase: NZOSNM25_000993.
(5) Indoleglycerol phosphate <=> L-Tryptophan. L-Serine + Indoleglycerol phosphate <=> L-Tryptophan + D-Glyceraldehyde 3-phosphate + H2O (R02722, EC 4.2.1.20). Catalysed by tryptophan synthase alpha chain: NZOSNM25_000991; tryptophan synthase beta chain: NZOSNM25_000992.

Shikimate pathway, phosphoenolpyruvate + erythrose-4P => chorismate (module M00022, partly present):
(1) Phosphoenolpyruvate + D-Erythrose 4-phosphate => 2-Dehydro-3-deoxy-D-arabino-heptonate 7-phosphate. Reaction R01826. No gene is listed for this step.
(2) 2-Dehydro-3-deoxy-D-arabino-heptonate 7-phosphate => 3-Dehydroquinate. Reaction R03083. No gene is listed for this step.
(3) 3-Dehydroquinate <=> 3-Dehydroshikimate. 3-Dehydroquinate <=> 3-Dehydroshikimate + H2O (R03084, EC 4.2.1.10). Catalysed by 3-dehydroquinate dehydratase I: NZOSNM25_001461.
(4) 3-Dehydroshikimate <=> Shikimate. Reaction R02413. No gene is listed for this step.
(5) Shikimate => Shikimate 3-phosphate. ATP + Shikimate <=> ADP + Shikimate 3-phosphate (R02412, EC 2.7.1.71). Catalysed by shikimate kinase: NZOSNM25_001463.
(6) Shikimate 3-phosphate <=> 5-O-(1-Carboxyvinyl)-3-phosphoshikimate. Phosphoenolpyruvate + Shikimate 3-phosphate <=> Orthophosphate + 5-O-(1-Carboxyvinyl)-3-phosphoshikimate (R03460, EC 2.5.1.19). Catalysed by 3-phosphoshikimate 1-carboxyvinyltransferase: NZOSNM25_001464.
(7) 5-O-(1-Carboxyvinyl)-3-phosphoshikimate => Chorismate. 5-O-(1-Carboxyvinyl)-3-phosphoshikimate <=> Chorismate + Orthophosphate (R01714, EC 4.2.3.5). Catalysed by chorismate synthase: NZOSNM25_001465.

Further reactions:
Prephenate => Phenylpyruvate. Prephenate <=> Phenylpyruvate + H2O + CO2 (R01373, EC 4.2.1.51). Catalysed by prephenate dehydratase: NZOSNM25_000219.
Phenylpyruvate <=> L-Phenylalanine. L-Phenylalanine + 2-Oxoglutarate <=> Phenylpyruvate + L-Glutamate (R00694, EC 2.6.1.1, 2.6.1.9). Catalysed by aspartate aminotransferase: NZOSNM25_001059, NZOSNM25_001466; histidinol-phosphate aminotransferase: NZOSNM25_000231.
Prephenate <=> 3-(4-Hydroxyphenyl)pyruvate. Prephenate + NAD+ <=> 3-(4-Hydroxyphenyl)pyruvate + CO2 + NADH + H+ (R01728, EC 1.3.1.12). Catalysed by prephenate dehydrogenase: NZOSNM25_001467.
3-(4-Hydroxyphenyl)pyruvate <=> L-Tyrosine. L-Tyrosine + 2-Oxoglutarate <=> 3-(4-Hydroxyphenyl)pyruvate + L-Glutamate (R00734, EC 2.6.1.1, 2.6.1.9). Catalysed by aspartate aminotransferase: NZOSNM25_001059, NZOSNM25_001466; histidinol-phosphate aminotransferase: NZOSNM25_000231.
L-Arogenate => L-Phenylalanine. L-Arogenate <=> L-Phenylalanine + H2O + CO2 (R00691, EC 4.2.1.51). Catalysed by prephenate dehydratase: NZOSNM25_000219.
Indoleglycerol phosphate <=> Indole. Indoleglycerol phosphate <=> Indole + D-Glyceraldehyde 3-phosphate (R02340, EC 4.2.1.20). Catalysed by tryptophan synthase alpha chain: NZOSNM25_000991; tryptophan synthase beta chain: NZOSNM25_000992.
Indole => L-Tryptophan. L-Serine + Indole <=> L-Tryptophan + H2O (R00674, EC 4.2.1.20). Catalysed by tryptophan synthase alpha chain: NZOSNM25_000991; tryptophan synthase beta chain: NZOSNM25_000992.
6-Deoxy-5-ketofructose 1-phosphate + L-Aspartate 4-semialdehyde => 2-Amino-3,7-dideoxy-D-threo-hept-6-ulosonic acid. L-Aspartate 4-semialdehyde + 6-Deoxy-5-ketofructose 1-phosphate <=> 2-Amino-3,7-dideoxy-D-threo-hept-6-ulosonic acid + Hydroxypyruvaldehyde phosphate (R08568, EC 2.2.1.10). Catalysed by fructose-bisphosphate aldolase / 2-amino-3,7-dideoxy-D-threo-hept-6-ulosonate synthase: NZOSNM25_001459.
2-Amino-3,7-dideoxy-D-threo-hept-6-ulosonic acid => 3-Dehydroquinate. 2-Amino-3,7-dideoxy-D-threo-hept-6-ulosonic acid + H2O + NAD+ <=> 3-Dehydroquinate + Ammonia + NADH + H+ (R08569, EC 1.4.1.24). Catalysed by 3-dehydroquinate synthase II: NZOSNM25_001460.
